External stimuli response > multi-stress
Tarenaya hassleriana, MapMan bin assignment (PLAZA 5.0)

Identifier: 26.12
Parent bin: External stimuli response
Child terms with annotated genes: External stimuli response > multi-stress > regulatory protein (TSPO) (1)

External stimuli response > multi-stress > regulatory protein (TSPO) (1):
THA.LOC104802169
